# Npr1
Organism: Mus musculus (translated from human by orthology)
Identifier: P18293
Protein name: Atrial natriuretic peptide receptor 1

Regulation collected from pathway and interaction resources:
- Nppa (Natriuretic peptides A) activates Npr1 [CellCall, CellChatDB, CellPhoneDB, CellTalkDB, EMBRACE, Fantom5, Guide2Pharma, HINT, HPMR, HPRD, KEGG, Ramilowski2015, Reactome, SIGNOR, SPIKE, STRING, Wang, connectomeDB2020, iTALK, scConnect; PMID 29934640, 12488235, 12547834, 15911069, 8700153, 1660465, 16713569]
- Nppb (Natriuretic peptides B) activates Npr1 [BioGRID, CellCall, CellChatDB, CellTalkDB, Fantom5, Guide2Pharma, HINT, HPRD, KEGG, Ramilowski2015, connectomeDB2020, iTALK, scConnect; PMID 1309330, 7901875, 8700153, 15709752, 29934641, 1660465]
- Prkaca (cAMP-dependent protein kinase catalytic subunit alpha) acts on Npr1 [HPRD, Kinexus, PhosphoPoint, PhosphoSite, iPTMnet, phosphoELM; PMID 9528788, 20977274, 28416574]
- Nppc (C-type natriuretic peptide) acts on Npr1 [CellTalkDB; PMID 32103204]
- Prkg1 (cGMP-dependent protein kinase 1) acts on Npr1 [HPRD, PhosphoPoint; PMID 12855709]
- Signalling regulators without a cited paper, each activates Npr1: Cda [KEGG]
- Signalling regulators without a cited paper, each acts on Npr1: Prkx [HPRD, PhosphoSite, phosphoELM]
- Ets1 (Protein C-ets-1) induces transcription of Npr1 [ExTRI, NTNU.Curated; PMID 16517010, 18651838, 19487584, 20864529]
- Sp1 induces transcription of Npr1 [ExTRI, TFactS; PMID 10098505, 11022037, 20864529, 24451378]
- Gata1 (Erythroid transcription factor) represses transcription of Npr1 [ExTRI, GEREDB, NTNU.Curated; PMID 12095686, 16517010]
- Ikzf1 represses transcription of Npr1 [ExTRI, GEREDB, NTNU.Curated; PMID 12095686, 16517010]
- Cebpa (CCAAT/enhancer-binding protein alpha) induces transcription of Npr1 [ExTRI, NTNU.Curated; PMID 12095686]
- Foxp3 (Forkhead box protein P3) induces transcription of Npr1 [IntAct; PMID 25567984]
- Phosphorylation at Ser525 by Prkaca [HPRD, KEA, PhosphoSite, phosphoELM; PMID 9528788]; Prkx [HPRD, PhosphoSite, phosphoELM]
- Binding partners, no direction known: Npr1 [HINT, HPRD; PMID 12547834, 15709752]